Organism: Pisum sativum
Source: MapMan bin assignment (PLAZA 5.0)

Genes assigned to this bin (1):
- Psat3g196680

MapMan bin: Solute transport > primary active transport > V-type ATPase complex > membrane V0 subcomplex > subunit d
Identifier: 24.1.1.1.3
Parent bin: Solute transport > primary active transport > V-type ATPase complex > membrane V0 subcomplex
